Target: Efna5
Organism: Rattus norvegicus (translated from human by orthology)
Identifier: A0A8I6A627

Regulation collected from pathway and interaction resources:
A6K4V7 acts on Efna5 [BioGRID, CellCall, CellPhoneDB, HINT, HPMR, HPRD, PhosphoPoint, Wang; PMID 22242939, 9245480, 19823572, 25993310, 33961781, 9195962, 9330863, 9751130]
Epha4 acts on Efna5 [CellCall, DIP, HINT, HPMR, HPRD, IntAct, PhosphoPoint, Ramilowski2015, Wang; PMID 9330863, 19836338, 23812375, 23959867, 33961781, 8755474]
A0A8I5ZQ88 acts on Efna5 [CellCall, DIP, HINT, HPRD, IntAct, PhosphoPoint, Ramilowski2015; PMID 9330863, 20228801, 20505120, 33961781, 9245480]
Epha5 acts on Efna5 [CellCall, HPMR, HPRD, PhosphoPoint, Wang; PMID 9330863, 10531456]
Epha8 acts on Efna5 [CellCall, HPMR, HPRD, PhosphoPoint, Ramilowski2015, Wang; PMID 9330863, 11416136]
Epha7 (Ephrin type-A receptor 7) acts on Efna5 [BioGRID, CellCall, HPRD, PhosphoPoint, Ramilowski2015, Wang; PMID 10366629]
Ephb1 (Ephrin type-B receptor 1) acts on Efna5 [HPRD, PhosphoPoint; PMID 9245480]
Ephb2 acts on Efna5 [HPRD, PhosphoPoint, Ramilowski2015; PMID 15107857]
Itgb1 acts on Efna5 [Cellinker; PMID 11032807]
Signalling regulators without a cited paper, each acts on Efna5: Ephb6 [Ramilowski2015]
A6KB14 induces transcription of Efna5 [ExTRI, NTNU.Curated; PMID 23425387]
Ascl1 (Achaete-scute homolog 1) induces transcription of Efna5 [Pavlidis2021; PMID 28614915]
E2f6 induces transcription of Efna5 [HTRI, HTRIdb, DoRothEA confidence D; PMID 12909625]
Foxp3 regulates transcription of Efna5 [HTRIdb; PMID 20554955]
Binding partners, no direction known: A6JC59 [HuRI, IntAct; PMID 32296183]; Abl1 [DOMINO, SPIKE; PMID 17474147]